A KEGG organism pathway
Organism: Citrobacter pasteurii (Prokaryotes > Bacteria > Enterobacteria > Citrobacter)
The steps and any description are KEGG's general ones. This genome's genes are matched to them by orthology.

## Reaction sequence 1
1. D-Fructose 6-phosphate <=> D-Mannose 6-phosphate. D-Mannose 6-phosphate <=> D-Fructose 6-phosphate (R00772, EC 5.3.1.8). Catalysed by mannose-6-phosphate isomerase: CUC49_07385.
2. D-Mannose 6-phosphate <=> D-Mannose 1-phosphate (R01818, EC 5.4.2.8). Catalysed by phosphomannomutase: CUC49_05170.
3. D-Mannose 1-phosphate => GDP-mannose. GTP + D-Mannose 1-phosphate <=> Diphosphate + GDP-mannose (R00885, EC 2.7.7.13). Catalysed by mannose-1-phosphate guanylyltransferase: CUC49_05165.

## Reaction sequence 2
1. GDP-mannose => GDP-4-dehydro-6-deoxy-D-mannose. GDP-mannose <=> GDP-4-dehydro-6-deoxy-D-mannose + H2O (R00888, EC 4.2.1.47). Catalysed by GDPmannose 4,6-dehydratase: gmd (CUC49_05145).
2. GDP-4-dehydro-6-deoxy-D-mannose => GDP-L-fucose. GDP-L-fucose + NADP+ <=> GDP-4-dehydro-6-deoxy-D-mannose + NADPH + H+ (R05692, EC 1.1.1.271). Catalysed by GDP-L-fucose synthase: CUC49_05150.

## Further reactions
D-Fructose => D-Fructose 6-phosphate. ATP + D-Fructose <=> ADP + D-Fructose 6-phosphate (R00760, EC 2.7.1.4). Catalysed by fructokinase: CUC49_01670.
D-Fructose 6-phosphate => D-Fructose 1,6-bisphosphate. ATP + D-Fructose 6-phosphate <=> ADP + D-Fructose 1,6-bisphosphate (R00756, EC 2.7.1.11). Catalysed by 6-phosphofructokinase 1: pfkA (CUC49_20185); 6-phosphofructokinase 2: CUC49_06430.
D-Fructose 1,6-bisphosphate => D-Fructose 6-phosphate. D-Fructose 1,6-bisphosphate + H2O <=> D-Fructose 6-phosphate + Orthophosphate (R00762, EC 3.1.3.11). Catalysed by fructose-1,6-bisphosphatase II: glpX (CUC49_20230); fructose-1,6-bisphosphatase I: CUC49_22005.
D-Fructose 1,6-bisphosphate <=> D-Glyceraldehyde 3-phosphate. D-Fructose 1,6-bisphosphate <=> Glycerone phosphate + D-Glyceraldehyde 3-phosphate (R01068, EC 4.1.2.13). Catalysed by fructose-bisphosphate aldolase, class II: CUC49_15020, CUC49_18835, CUC49_18840, CUC49_21170; fructose-bisphosphate aldolase, class I: CUC49_11035.
D-Glyceraldehyde 3-phosphate <=> Glycerone phosphate (R01015, EC 5.3.1.1). Catalysed by triosephosphate isomerase (TIM): CUC49_20210.
D-Fructose 1-phosphate <=> Glycerone phosphate + D-Glyceraldehyde (R02568, EC 4.1.2.13). Catalysed by fructose-bisphosphate aldolase, class II: CUC49_15020, CUC49_18835, CUC49_18840, CUC49_21170; fructose-bisphosphate aldolase, class I: CUC49_11035.
D-Fructose 1-phosphate => D-Fructose 1,6-bisphosphate. ATP + D-Fructose 1-phosphate <=> ADP + D-Fructose 1,6-bisphosphate (R13203, EC 2.7.1.56). Catalysed by 1-phosphofructokinase: CUC49_11355.
D-Fructose => D-Fructose 1-phosphate. Protein N(pi)-phospho-L-histidine + D-Fructose <=> Protein histidine + D-Fructose 1-phosphate (R03232, EC 2.7.1.202). Catalysed by fructose PTS system EIIA component: CUC49_18855; fructose PTS system EIIB component: CUC49_18850; fructose PTS system EIIBC or EIIC component: CUC49_11350, CUC49_18845.
D-Mannose => D-Mannose 6-phosphate. Protein N(pi)-phospho-L-histidine + D-Mannose <=> Protein histidine + D-Mannose 6-phosphate (R02630, EC 2.7.1.191). Catalysed by mannose PTS system EIIAB component: CUC49_09545; mannose PTS system EIIC component: CUC49_09550; mannose PTS system EIID component: CUC49_09555.
L-Rhamnose <=> L-Rhamnulose (R02437, EC 5.3.1.14). Catalysed by L-rhamnose isomerase: rhaA (CUC49_20100).
L-Rhamnulose => L-Rhamnulose 1-phosphate. ATP + L-Rhamnulose <=> ADP + L-Rhamnulose 1-phosphate (R03014, EC 2.7.1.5). Catalysed by rhamnulokinase: CUC49_20105.
L-Rhamnulose 1-phosphate => (S)-Lactaldehyde + Glycerone phosphate. L-Rhamnulose 1-phosphate <=> Glycerone phosphate + (S)-Lactaldehyde (R02263, EC 4.1.2.19). Catalysed by rhamnulose-1-phosphate aldolase: CUC49_20095.
D-Sorbitol <=> D-Fructose. D-Sorbitol + NAD+ <=> D-Fructose + NADH + H+ (R00875, EC 1.1.1.14). Catalysed by L-iditol 2-dehydrogenase: CUC49_06180.
alpha-D-Glucose <=> D-Fructose (R00878, EC 5.3.1.5). Catalysed by xylose isomerase: xylA (CUC49_18395).
D-Sorbitol => Sorbitol 6-phosphate. Protein N(pi)-phospho-L-histidine + D-Sorbitol <=> Protein histidine + Sorbitol 6-phosphate (R05820, EC 2.7.1.198). Catalysed by glucitol/sorbitol PTS system EIIA component: CUC49_13960; glucitol/sorbitol PTS system EIIB component: srlE (CUC49_13955); glucitol/sorbitol PTS system EIIC component: srlA (CUC49_13950).
Sorbitol 6-phosphate <=> Sorbose 1-phosphate. Sorbitol 6-phosphate + NADP+ <=> Sorbose 1-phosphate + NADPH + H+ (R03234, EC 1.1.1.-). Catalysed by L-sorbose 1-phosphate reductase: CUC49_20780.
Sorbitol 6-phosphate <=> D-Fructose 6-phosphate. Sorbitol 6-phosphate + NAD+ <=> D-Fructose 6-phosphate + NADH + H+ (R07133, EC 1.1.1.140). Catalysed by sorbitol-6-phosphate 2-dehydrogenase: CUC49_13965, CUC49_20805.
L-Fucose <=> L-Fuculose (R03163, EC 5.3.1.25, 5.3.1.3). Catalysed by L-fucose/D-arabinose isomerase: fucI (CUC49_14455).
L-Fuculose => L-Fuculose 1-phosphate. ATP + L-Fuculose <=> ADP + L-Fuculose 1-phosphate (R03241, EC 2.7.1.51). Catalysed by L-fuculokinase: CUC49_14460.
L-Fuculose 1-phosphate => (S)-Lactaldehyde + Glycerone phosphate. L-Fuculose 1-phosphate <=> Glycerone phosphate + (S)-Lactaldehyde (R02262, EC 4.1.2.17). Catalysed by L-fuculose-phosphate aldolase: fucA (CUC49_14425).
L-Sorbose => Sorbose 1-phosphate. Protein N(pi)-phospho-L-histidine + L-Sorbose <=> Protein histidine + Sorbose 1-phosphate (R04076, EC 2.7.1.206). Catalysed by sorbose PTS system EIIA component: CUC49_20800; sorbose PTS system EIIB component: CUC49_20795; sorbose PTS system EIIC component: CUC49_20790; sorbose PTS system EIID component: CUC49_20785.
alpha-L-Fucopyranose <=> beta-L-Fucopyranose (R10764, EC 5.1.3.29). Catalysed by L-fucose mutarotase: CUC49_14465.
D-Mannitol 1-phosphate <=> D-Fructose 6-phosphate. D-Mannitol 1-phosphate + NAD+ <=> D-Fructose 6-phosphate + NADH + H+ (R00758, EC 1.1.1.17). Catalysed by mannitol-1-phosphate 5-dehydrogenase: CUC49_18550.
D-Mannitol 1-phosphate <=> Mannitol. D-Mannitol 1-phosphate + H2O <=> Mannitol + Orthophosphate (R02167, EC 3.1.3.22). Catalysed by mannitol-1-/sugar-/sorbitol-6-phosphatase: CUC49_11960; mannitol-1-/sugar-/sorbitol-6-/2-deoxyglucose-6-phosphatase: CUC49_06415.
Mannitol => D-Mannitol 1-phosphate. Protein N(pi)-phospho-L-histidine + Mannitol <=> Protein histidine + D-Mannitol 1-phosphate (R02704, EC 2.7.1.197). Catalysed by mannitol PTS system EIICBA or EIICB component: CUC49_18545.

This pathway is Fructose and mannose metabolism - Citrobacter pasteurii.
KEGG pathway cpar00051
Class: Metabolism > Carbohydrate metabolism

## Modules complete in this genome
GDP-L-Fuc biosynthesis, GDP-Man => GDP-L-Fuc (M01016)
GDP-Man biosynthesis, Fru-6P => GDP-Man (M01000)
